Peroxisome - Shewanella aegiceratis
KEGG pathway saeg04146
Organism: Shewanella aegiceratis (Prokaryotes > Bacteria > other Gammaproteobacteria > Shewanella)
Derived from the reference map by orthology, which does not show that the pathway is active here.
Class: Cellular Processes > Transport and catabolism

Genes
  fadD (K0H80_11150): long-chain-fatty-acid--CoA ligase FadD [K01897; EC 6.2.1.3]
  K0H80_13335: long-chain fatty acid--CoA ligase [K01897; EC 6.2.1.3]
  K0H80_14630: AMP-binding protein [K01897; EC 6.2.1.3]
  K0H80_15825: AMP-binding protein [K01897; EC 6.2.1.3]
  K0H80_19330: long-chain fatty acid--CoA ligase [K01897; EC 6.2.1.3]
  K0H80_01465: alanine--glyoxylate aminotransferase family protein [K00830; EC 2.6.1.44, 2.6.1.45, 2.6.1.51]
  K0H80_07965: NADP-dependent isocitrate dehydrogenase [K00031; EC 1.1.1.42]
  K0H80_13150: hydroxymethylglutaryl-CoA lyase [K01640; EC 4.1.3.4]
  katB (K0H80_16305): catalase KatB [K03781; EC 1.11.1.6]
  sodB (K0H80_09325): superoxide dismutase [Fe] [K04564; EC 1.15.1.1]
